Methylglyoxal degradation in Methylobacterium gossipiicola

Class: Secondary metabolite metabolism. Proteins placed by automatic annotation (unreviewed entries).

Sub-pathway: (R)-lactate from methylglyoxal
Step 2 of 2: hydroxyacylglutathione hydrolase (EC 3.1.2.6). Genes: gloB (SAMN05192565_12529, A0A1I2WMW3)
  an S-(2-hydroxyacyl)glutathione + H2O = a 2-hydroxy carboxylate + glutathione + H(+) [RHEA:21864]
